Target: Zfp248
Organism: Mus musculus (translated from human by orthology)
Identifier: E0CZG2

Regulation collected from pathway and interaction resources:
Hif1a (Hypoxia-inducible factor 1-alpha) regulates transcription of Zfp248 [HTRIdb; PMID 19828020]